AGORA2 Stobaculum longum ACC2: genome-scale metabolic model of Stobaculum longum ACC2 (version 2.01)
AGORA2 reconstructs the metabolism of human-associated microbes: drafts from KBase/ModelSEED refined with the DEMETER pipeline (Heinken et al. 2023, PMID 36658342).

The model has 865 reactions, 839 metabolites and 514 genes. Metabolites by compartment: cytoplasm 736, extracellular 103.
Reactions are grouped by the subsystem they have in other AGORA2 strains.

Subsystems (reactions, genes):
- Exchange/demand reaction: 113, 109
- Transport, extracellular: 112, 70
- Glycerophospholipid metabolism: 91, 9
- Fatty acid synthesis: 88, 7
- Nucleotide interconversion: 31, 14
- Cell wall biosynthesis: 27, 20
- Glycolysis/gluconeogenesis: 25, 23
- Valine, leucine, and isoleucine metabolism: 24, 17
- Vitamin B12 metabolism: 21, 9
- Peptide metabolism: 18, 3
- Pyruvate metabolism: 16, 17
- Ubiquinone and other terpenoid-quinone biosynthesis: 15, 1
- Folate metabolism: 14, 10
- Terpenoid backbone biosynthesis: 14, 10
- Methionine and cysteine metabolism: 13, 13
- Pyrimidine synthesis: 13, 15
- Starch and sucrose metabolism: 12, 7
- Purine synthesis: 11, 9
- Aminosugar metabolism: 10, 11
- Vitamin B2 metabolism: 10, 9
- Glycine, serine, alanine, and threonine metabolism: 10, 9
- Phenylalanine metabolism: 10, 9
- Pentose phosphate pathway: 10, 13
- NAD metabolism: 10, 7
- Tryptophan metabolism: 9, 8
- Citric acid cycle: 9, 8
- Vitamin B6 metabolism: 8, 6
- Fatty acid oxidation: 8, 4
- Glutamate metabolism: 8, 8
- Butanoate metabolism: 7, 4
- Purine catabolism: 7, 4
- CoA synthesis: 7, 6
- Thiamine metabolism: 7, 8
- Arginine and proline metabolism: 6, 9
- Alanine and aspartate metabolism: 6, 6
- Lysine metabolism: 5, 5
- Nucleotide salvage pathway: 4, 3
- Pyrimidine catabolism: 4, 5
- Cholesterol metabolism: 4, 3
- Fructose and mannose metabolism: 4, 5
- Histidine metabolism: 4, 4
- Beta-alanine metabolism: 3, 1
- Respiration: 3, 14
- Galactose metabolism: 3, 5
- Lipopolysaccharide biosynthesis: 3, 3
- Propanoate metabolism: 3, 3
- Tyrosine metabolism: 3, 3
- Glutathione metabolism: 2, 3
- Biotin metabolism: 2, 2
- Nucleotide sugar metabolism: 2, 2
- Glyoxylate and dicarboxylate metabolism: 2, 3
- Unassigned: 2, 6
- ROS detoxification: 2, 2
- Heme synthesis: 1, 1
- Pentose and glucuronate interconversions: 1, 1
- Urea cycle: 1, 0
- tRNA Charging: 1, 1
- Miscellaneous: 1, 1
- Nitrogen metabolism: 1, 1
- Oxidative phosphorylation: 1, 1
- Others: 1, 1
- Sulfur metabolism: 1, 1
- Reactions with no subsystem: 1, 0